Organism: Sphingobacterium corticibacter. Proteins placed by automatic annotation (unreviewed entries).

Sub-pathway: (R)-pantoate from 3-methyl-2-oxobutanoate
Step 1 of 2: 3-methyl-2-oxobutanoate hydroxymethyltransferase (EC 2.1.2.11). Genes: panB (DC487_03565, A0A2T8HMR3)
  (6R)-5,10-methylene-5,6,7,8-tetrahydrofolate + 3-methyl-2-oxobutanoate + H2O = 2-dehydropantoate + (6S)-5,6,7,8-tetrahydrofolate [RHEA:11824]

Sub-pathway: beta-alanine from L-aspartate
Step 1 of 1: aspartate 1-decarboxylase (EC 4.1.1.11). Genes: panD (DC487_11870, A0A2T8HHL2), panD (DC487_05040, A0A2T8HNF7)
  L-aspartate + H(+) = beta-alanine + CO2 [RHEA:19497]

Sub-pathway: (R)-pantothenate from (R)-pantoate and beta-alanine
Step 1 of 1: pantoate--beta-alanine ligase (AMP-forming) (EC 6.3.2.1). Genes: panC (DC487_11865, A0A2T8HHA7)
  (R)-pantoate + beta-alanine + ATP = (R)-pantothenate + AMP + diphosphate + H(+) [RHEA:10912]

Pathway: (R)-pantothenate biosynthesis (cofactor biosynthesis) in Sphingobacterium corticibacter.
